EMBL GEMs Chloroflexus islandicus isl 2: Membrane Lipid Metabolism
Organism: Chloroflexus islandicus isl 2
48 reactions and 20 genes.
The model file names no subsystems; reactions are grouped by the subsystem or pathway that their identifiers have in BiGG, VMH, KEGG or MetaCyc, so a group may be only a fragment of its pathway.

reaction | equation | compartment | EC | gene rule | PMID
ACOAD1f: Acyl-CoA dehydrogenase (butanoyl-CoA) | Butanoyl-CoA + FAD ⇌ Crotonoyl-CoA + FADH2 | cytosol | 1.3.99.3 | WP_066787537.1 or WP_066790250.1 | -
ECOAH1: 3-hydroxyacyl-CoA dehydratase (3-hydroxybutanoyl-CoA) | (S)-3-Hydroxybutanoyl-CoA ⇌ Crotonoyl-CoA + H2O | cytosol | 4.2.1.55 | WP_066783658.1 | -
ACOAD2f: Acyl-CoA dehydrogenase (hexanoyl-CoA) | FAD + Hexanoyl-CoA (n-C6:0CoA) ⇌ FADH2 + Trans-Hex-2-enoyl-CoA | cytosol | 1.3.99.3 | WP_066787537.1 or WP_066790250.1 | -
ECOAH2: 3-hydroxyacyl-CoA dehydratase (3-hydroxyhexanoyl-CoA) | (S)-3-Hydroxyhexanoyl-CoA ⇌ H2O + Trans-Hex-2-enoyl-CoA | cytosol | 4.2.1.74 | WP_066783658.1 | -
ACOAD3f: Acyl-CoA dehydrogenase (octanoyl-CoA) | FAD + Octanoyl-CoA (n-C8:0CoA) ⇌ FADH2 + Trans-Oct-2-enoyl-CoA | cytosol | 1.3.99.3 | WP_066790250.1 | -
ECOAH3: 3-hydroxyacyl-CoA dehydratase (3-hydroxyoctanoyl-CoA) | (S)-3-Hydroxyoctanoyl-CoA ⇌ H2O + Trans-Oct-2-enoyl-CoA | cytosol | 4.2.1.74 | WP_066783658.1 | -
ACOAD5f: Acyl-CoA dehydrogenase (dodecanoyl-CoA) | Dodecanoyl-CoA (n-C12:0CoA) + FAD → Trans-Dodec-2-enoyl-CoA + FADH2 | cytosol | 1.3.99.3 | WP_066790250.1 | -
ECOAH5: 3-hydroxyacyl-CoA dehydratase (3-hydroxydodecanoyl-CoA) | (S)-3-Hydroxydodecanoyl-CoA ⇌ Trans-Dodec-2-enoyl-CoA + H2O | cytosol | 4.2.1.74 | WP_066783658.1 | -
ACOAD6f: Acyl-CoA dehydrogenase (tetradecanoyl-CoA) | FAD + Tetradecanoyl-CoA (n-C14:0CoA) ⇌ FADH2 + Trans-Tetradec-2-enoyl-CoA | cytosol | 1.3.99.3 | WP_066790250.1 | -
CTECOAI6: 3-cis-2-trans-enoyl-CoA isomerase | Tetradecenoyl-CoA (n-C14:1CoA) ⇌ Trans-Tetradec-2-enoyl-CoA | cytosol | 5.3.3.8 | WP_066789001.1 | -
ECOAH6: 3-hydroxyacyl-CoA dehydratase (3-hydroxytetradecanoyl-CoA) | (S)-3-Hydroxytetradecanoyl-CoA ⇌ H2O + Trans-Tetradec-2-enoyl-CoA | cytosol | 4.2.1.74 | WP_066783658.1 | -
ACOAD8f: Acyl-CoA dehydrogenase (octadecanoyl-CoA) | FAD + Stearoyl-CoA (n-C18:0CoA) ⇌ FADH2 + Trans-Octadec-2-enoyl-CoA | cytosol | - | WP_066790250.1 | -
CTECOAI8: 3-cis-2-trans-enoyl-CoA isomerase | Octadecenoyl-CoA (n-C18:1CoA) ⇌ Trans-Octadec-2-enoyl-CoA | cytosol | 5.3.3.8 | WP_066789001.1 | -
ECOAH8: 3-hydroxyacyl-CoA dehydratase (3-hydroxyoctadecanoyl-CoA) | (S)-3-Hydroxyoctadecanoyl-CoA ⇌ H2O + Trans-Octadec-2-enoyl-CoA | cytosol | 4.2.1.134 | - | -
CTECOAI7: 3-cis-2-trans-enoyl-CoA isomerase | Hexadecenoyl-CoA (n-C16:1CoA) ⇌ Trans-Hexadec-2-enoyl-CoA | cytosol | 5.3.3.8 | WP_066789001.1 | -
ACOAD7f: Acyl-CoA dehydrogenase (hexadecanoyl-CoA) | FAD + Palmitoyl-CoA (n-C16:0CoA) ⇌ FADH2 + Trans-Hexadec-2-enoyl-CoA | cytosol | 1.3.99.3 | WP_066790250.1 | -
ECOAH7: 3-hydroxyacyl-CoA dehydratase (3-hydroxyhexadecanoyl-CoA) | (S)-3-Hydroxyhexadecanoyl-CoA ⇌ H2O + Trans-Hexadec-2-enoyl-CoA | cytosol | 4.2.1.74 | WP_066783658.1 | -
HACD1i: 3-hydroxyacyl-CoA dehydrogenase (acetoacetyl-CoA) | (S)-3-Hydroxybutanoyl-CoA + NAD+ → Acetoacetyl-CoA + H+ + NADH | cytosol | 1.1.1.35 | WP_066789001.1 or WP_066789598.1 | -
ACACT1r: Acetyl-CoA C-acetyltransferase | 2 Acetyl-CoA ⇌ Acetoacetyl-CoA + CoA | cytosol | 2.3.1.9 | WP_066783601.1 or WP_066783785.1 or WP_066784404.1 | -
HACD8i: 3-hydroxyacyl-CoA dehydrogenase (3-oxooctadecanoyl-CoA) | (S)-3-Hydroxyoctadecanoyl-CoA + NAD+ → 3-Oxooctadecanoyl-CoA + H+ + NADH | cytosol | 1.1.1.35 | WP_066789001.1 | -
ACACT8r: Acetyl-CoA acyltransferase (hexadecanoyl-CoA), (r) | 3-Oxooctadecanoyl-CoA + CoA ⇌ Acetyl-CoA + Palmitoyl-CoA (n-C16:0CoA) | cytosol | - | WP_066784404.1 | -
ACACT2r: Acetyl-CoA C-acyltransferase (butanoyl-CoA) (r) | Acetyl-CoA + Butanoyl-CoA ⇌ 3-Oxohexanoyl-CoA + CoA | cytosol | 2.3.1.9 | WP_066783785.1 or WP_066784404.1 or WP_066788726.1 | -
HACD2: 3-hydroxyacyl-CoA dehydrogenase (3-oxohexanoyl-CoA) | 3-Oxohexanoyl-CoA + H+ + NADH ⇌ (S)-3-Hydroxyhexanoyl-CoA + NAD+ | cytosol | 1.1.1.35 | WP_066788728.1 | -
HACD2i: 3-hydroxyacyl-CoA dehydrogenase (3-oxohexanoyl-CoA) | (S)-3-Hydroxyhexanoyl-CoA + NAD+ → 3-Oxohexanoyl-CoA + H+ + NADH | cytosol | 1.1.1.35 | WP_066789001.1 or WP_066789598.1 | -
ACACT3r: Acetyl-CoA C-acyltransferase (hexanoyl-CoA) (r) | Acetyl-CoA + Hexanoyl-CoA (n-C6:0CoA) ⇌ 3-Oxooctanoyl-CoA + CoA | cytosol | 2.3.1.9 | WP_066784404.1 or WP_066788726.1 | -
HACD3: 3-hydroxyacyl-CoA dehydrogenase (3-oxooctanoyl-CoA) | 3-Oxooctanoyl-CoA + H+ + NADH ⇌ (S)-3-Hydroxyoctanoyl-CoA + NAD+ | cytosol | 1.1.1.35 | WP_066788728.1 | -
HACD3i: 3-hydroxyacyl-CoA dehydrogenase (3-oxooctanoyl-CoA) | (S)-3-Hydroxyoctanoyl-CoA + NAD+ → 3-Oxooctanoyl-CoA + H+ + NADH | cytosol | 1.1.1.35 | WP_066789001.1 or WP_066789598.1 | -
ACACT4r: Acetyl-CoA C-acyltransferase (octanoyl-CoA) (r) | Acetyl-CoA + Octanoyl-CoA (n-C8:0CoA) ⇌ 3-Oxodecanoyl-CoA + CoA | cytosol | 2.3.1.9 | WP_066784404.1 or WP_066788726.1 | -
HACD4: 3-hydroxyacyl-CoA dehydrogenase (3-oxodecanoyl-CoA) | 3-Oxodecanoyl-CoA + H+ + NADH ⇌ (S)-3-Hydroxydecanoyl-CoA + NAD+ | cytosol | 1.1.1.35 | WP_066788728.1 | -
ECOAH4: 3-hydroxyacyl-CoA dehydratase (3-hydroxydecanoyl-CoA) | (S)-3-Hydroxydecanoyl-CoA ⇌ Trans-Dec-2-enoyl-CoA + H2O | cytosol | 4.2.1.74 | WP_066783658.1 | -
ACOAD4f: Acyl-CoA dehydrogenase (decanoyl-CoA) | Decanoyl-CoA (n-C10:0CoA) + FAD ⇌ Trans-Dec-2-enoyl-CoA + FADH2 | cytosol | 1.3.99.3 | WP_066790250.1 | -
HACD4i: 3-hydroxyacyl-CoA dehydrogenase (3-oxodecanoyl-CoA) | (S)-3-Hydroxydecanoyl-CoA + NAD+ → 3-Oxodecanoyl-CoA + H+ + NADH | cytosol | 1.1.1.35 | WP_066789001.1 or WP_066789598.1 | -
ACACT6r: Acetyl-CoA C-acyltransferase (dodecanoyl-CoA) (r) | Acetyl-CoA + Dodecanoyl-CoA (n-C12:0CoA) ⇌ 3-Oxotetradecanoyl-CoA + CoA | cytosol | 2.3.1.9 | WP_066784404.1 | -
HACD6: 3-hydroxyacyl-CoA dehydrogenase (3-oxotetradecanoyl-CoA) | 3-Oxotetradecanoyl-CoA + H+ + NADH ⇌ (S)-3-Hydroxytetradecanoyl-CoA + NAD+ | cytosol | 1.1.1.35 | WP_066788728.1 | -
HACD6i: 3-hydroxyacyl-CoA dehydrogenase (3-oxotetradecanoyl-CoA) | (S)-3-Hydroxytetradecanoyl-CoA + NAD+ → 3-Oxotetradecanoyl-CoA + H+ + NADH | cytosol | 1.1.1.35 | WP_066789001.1 or WP_066789598.1 | -
ACACT7r: Acetyl-CoA C-acyltransferase (tetradecanoyl-CoA) (r) | Acetyl-CoA + Tetradecanoyl-CoA (n-C14:0CoA) ⇌ 3-Oxohexadecanoyl-CoA + CoA | cytosol | 2.3.1.9 | WP_066784404.1 or WP_066788726.1 | -
HACD7: 3-hydroxyacyl-CoA dehydrogenase (3-oxohexadecanoyl-CoA) | 3-Oxohexadecanoyl-CoA + H+ + NADH ⇌ (S)-3-Hydroxyhexadecanoyl-CoA + NAD+ | cytosol | 1.1.1.35 | WP_066788728.1 | -
HACD7i: 3-hydroxyacyl-CoA dehydrogenase (3-oxohexadecanoyl-CoA) | (S)-3-Hydroxyhexadecanoyl-CoA + NAD+ → 3-Oxohexadecanoyl-CoA + H+ + NADH | cytosol | 1.1.1.35 | WP_066789001.1 or WP_066789598.1 | -
ACCOAC: Acetyl-CoA carboxylase | Acetyl-CoA + ATP + Bicarbonate → ADP + H+ + Malonyl-CoA + Phosphate | cytosol | 6.4.1.2 | WP_066782991.1 and WP_066785481.1 and WP_066787952.1 and WP_066787955.1 | -
MCOATA: Malonyl-CoA-ACP transacylase | Acyl carrier protein + Malonyl-CoA ⇌ CoA + Malonyl-[acyl-carrier protein] | cytosol | 2.3.1.86 | WP_066789306.1 or (WP_066785478.1 and WP_066789306.1) | -
KAS14: Beta-ketoacyl-ACP synthase | Acetyl-ACP + H+ + Malonyl-[acyl-carrier protein] → Acyl carrier protein + Acetoacetyl-ACP + CO2 | cytosol | 2.3.1.86 | WP_066789304.1 or WP_066789404.1 or WP_066790163.1 | -
ACOATA: Acetyl-CoA ACP transacylase | Acyl carrier protein + Acetyl-CoA ⇌ Acetyl-ACP + CoA | cytosol | 2.3.1.86 | WP_066789304.1 or WP_066790163.1 | -
KAS15: Beta-ketoacyl-ACP synthase (2) | Acetyl-CoA + H+ + Malonyl-[acyl-carrier protein] → Acetoacetyl-ACP + CO2 + CoA | cytosol | 2.3.1.180 | WP_066789304.1 or WP_066790163.1 | -
KAS16: 3-hydroxy-myristoyl-ACP synthesis | Dodecanoyl-ACP (n-C12:0ACP) + 2 H+ + Malonyl-[acyl-carrier protein] + NADPH → (R)-3-Hydroxytetradecanoyl-[acyl-carrier protein] + Acyl carrier protein + CO2 + NADP+ | cytosol | - | WP_066789309.1 and WP_066789404.1 | -
MACPD: Malonyl-ACP decarboxylase | H+ + Malonyl-[acyl-carrier protein] → Acetyl-ACP + CO2 | cytosol | 4.1.1.87 | WP_066789304.1 or WP_066790163.1 | -
ACACT5r: Acetyl-CoA C-acyltransferase (decanoyl-CoA) (r) | 3-Oxododecanoyl-CoA + CoA → Acetyl-CoA + Decanoyl-CoA (n-C10:0CoA) | cytosol | 2.3.1.9 | WP_066784404.1 | -
HACD5: 3-hydroxyacyl-CoA dehydrogenase (3-oxododecanoyl-CoA) | 3-Oxododecanoyl-CoA + H+ + NADH ⇌ (S)-3-Hydroxydodecanoyl-CoA + NAD+ | cytosol | 1.1.1.35 | WP_066788728.1 | -
HACD5i: 3-hydroxyacyl-CoA dehydrogenase (3-oxododecanoyl-CoA) | (S)-3-Hydroxydodecanoyl-CoA + NAD+ → 3-Oxododecanoyl-CoA + H+ + NADH | cytosol | 1.1.1.35 | WP_066789001.1 or WP_066789598.1 | -